# Salmonella enterica subsp. enterica serovar Enteritidis str. EC20121753

Carbohydrate-active enzymes of this genome, by CAZy family (locus or protein name [GenBank protein]).
Taxonomy ID: 1412551
Lineage: cellular organisms; Bacteria; Pseudomonadati; Pseudomonadota; Gammaproteobacteria; Enterobacterales; Enterobacteriaceae; Salmonella; Salmonella enterica; Salmonella enterica subsp. enterica; Salmonella enterica subsp. enterica serovar Enteritidis
Glycoside Hydrolases (GH) in 47 proteins; GlycosylTransferases (GT) in 43 proteins; Carbohydrate Esterases (CE) in 3 proteins; Carbohydrate-Binding Modules (CBM) in 12 proteins

GH1
  AV29_20725 [AHT36660.1]
  AV29_16570 [AHT35960.1]
GH3
  AV29_12220 [AHT35238.1]
  AV29_10645 [AHT34974.1]
GH4
  AV29_23610 [AHT37120.1]
  AV29_09985 [AHT34862.1]
GH8
  AV29_19790 [AHT36502.1]
GH13
  AV29_08670 [AHT34629.1]
  AV29_06065 [AHT34191.1]
  AV29_20085 (MalS) [AHT36552.1]
  AV29_24345 [AHT37249.1]
  AV29_02170 (fragment) [AHT37391.1]
GH18+CBM5
  AV29_00095 [AHT33194.1]
GH19
  AV29_06715 (fragment) [AHT34302.1]
GH19+CBM73
  AV29_01360 [AHT33414.1]
GH23
  AV29_15575 [AHT35783.1]
  AV29_07170 (EmtA) [AHT34373.1]
  AV29_25135 [AHT37368.1]
  AV29_14525 [AHT35608.1]
  AV29_16950 (MltC) [AHT36022.1]
GH23+CBM50+CBM50
  AV29_01500 (MltD) [AHT33436.1]
GH24
  AV29_19715 (fragment) [AHT36490.1]
  AV29_06625 [AHT34289.1]
GH31
  AV29_20555 [AHT36638.1]
  AV29_22075 [AHT36873.1]
  AV29_00230 [AHT33217.1]
GH33
  AV29_10395 [AHT34935.1]
GH37
  AV29_07185 (TreA) [AHT34376.1]
  AV29_19705 (TreF) [AHT36488.1]
GH43
  AV29_00875 [AHT33327.1]
GH73
  AV29_20075 [AHT36551.1]
  AV29_10800 (FlgJ) [AHT35000.1]
GH77
  AV29_19230 (MalQ) [AHT36401.1]
GH102
  AV29_16210 (MltA) [AHT35898.1]
GH103
  AV29_15315 [AHT35736.1]
GH105
  AV29_06350 [AHT34238.1]
GH108
  AV29_00085 [AHT33192.1]
  AV29_08125 [AHT34530.1]
GH127
  AV29_20165 [AHT36567.1]
GH186
  AV29_10980 (MdoG) [AHT35031.1]
  AV29_08315 (MdoD) [AHT34564.1]
GHnc
  AV29_20845 [AHT36679.1]
GT1
  AV29_14970 [AHT35682.1]
GT2
  AV29_19800 (BcsA) [AHT36504.1]
  AV29_12900 [AHT35350.1]
  AV29_11945 [AHT35190.1]
  AV29_11790 [AHT35162.1]
  AV29_10975 [AHT35030.1]
  AV29_11780 [AHT35160.1]
  AV29_03005 [AHT33694.1]
  AV29_11925 [AHT35186.1]
  AV29_20335 [AHT36597.1]
  AV29_13465 (short fragment) [AHT35445.1]
GT4
  AV29_11900 [AHT35181.1]
  AV29_11865 [AHT35176.1]
  AV29_11785 [AHT35161.1]
  AV29_20410 [AHT36612.1]
  AV29_20370 [AHT36604.1]
  AV29_20395 [AHT36609.1]
GT5
  AV29_19335 (GlgA) [AHT36422.1]
GT8
  AV29_20385 [AHT36607.1]
  AV29_20390 [AHT36608.1]
GT9
  AV29_20355 [AHT36601.1]
  AV29_20415 [AHT36613.1]
  AV29_20360 [AHT36602.1]
GT19
  AV29_01340 (LpxB) [AHT33410.1]
GT20
  AV29_06255 [AHT34222.1]
GT26
  AV29_21555 [AHT36796.1]
GT28
  AV29_00755 (MurG) [AHT33305.1]
GT30
  AV29_20420 [AHT36614.1]
GT35
  AV29_19330 [AHT36421.1]
  AV29_19235 [AHT36402.1]
GT51
  AV29_18145 (MtgA) [AHT36224.1]
  AV29_14310 [AHT35573.1]
  AV29_19115 (MrcA) [AHT36381.1]
  AV29_01125 (MrcB) [AHT33370.1]
GT56
  AV29_21545 [AHT36794.1]
GT73
  AV29_20375 [AHT36605.1]
GT83
  AV29_12915 (ArnT) [AHT35353.1]
GT119
  AV29_00750 [AHT33304.1]
  AV29_03415 [AHT33766.1]
GT120
  AV29_21550 [AHT36795.1]
GT121
  AV29_20365 [AHT36603.1]
GTnc
  AV29_11935 [AHT35188.1]
  AV29_22880 [AHT37003.1]
CE8
  AV29_04200 [AHT33886.1]
CE9
  AV29_03670 (NagA) [AHT33802.1]
CE11
  AV29_00785 (LpxC) [AHT33311.1]
CBM34+GH13
  AV29_25340 [AME29849.1]
CBM48+GH13
  AV29_08665 [AHT34628.1]
  AV29_19350 [AHT36425.1]
  AV29_08675 [AHT34630.1]
  AV29_19345 [AHT36424.1]
CBM50
  AV29_06460 [AHT34259.1]
  AV29_16495 [AHT35946.1]
  AV29_15820 (NlpD) [AHT35829.1]
  AV29_15090 [AHT35703.1]